One subsystem of EMBL GEMs Tistlia consotensis USBA 355, a genome-scale metabolic model of Tistlia consotensis USBA 355: 127 reactions and 22 genes.
The model file names no subsystems; reactions are grouped by the subsystem or pathway that their identifiers have in BiGG, VMH, KEGG or MetaCyc, so a group may be only a fragment of its pathway.

reaction | equation | compartment | EC | gene rule | PMID
Acyl-(acyl carrier protein):phosphate acyltransferase (C12:0) | Dodecanoyl-ACP (n-C12:0ACP) + H+ + Phosphate => Acyl carrier protein + Dodecanoly-phosphate (n-C12:0) | cytosol | - | WP_085124023.1 or (WP_085124023.1 and WP_085125957.1) | -
Acyl-phosphate:glycerol-3-phosphate acyltransferase (C12:0) | Dodecanoly-phosphate (n-C12:0) + Glycerol 3-phosphate => 1-dodecanoyl-sn-glycerol 3-phosphate + H+ + Phosphate | cytosol | - | WP_085122743.1 | -
1-tetradecanoyl-sn-glycerol 3-phosphate O-acyltransferase (n-C12:0) | 1-dodecanoyl-sn-glycerol 3-phosphate + Dodecanoyl-ACP (n-C12:0ACP) => Acyl carrier protein + 1,2-didodecanoyl-sn-glycerol 3-phosphate | cytosol | 2.3.1.51 | WP_085121673.1 | -
CDP-diacylglycerol synthetase (n-C12:0) | CTP + H+ + 1,2-didodecanoyl-sn-glycerol 3-phosphate => CDP-1,2-didodecanoylglycerol + Diphosphate | cytosol | 2.7.7.41 | WP_085125558.1 | -
Phosphatidylglycerol synthase (n-C12:0) | CDP-1,2-didodecanoylglycerol + Glycerol 3-phosphate => CMP + H+ + Phosphatidylglycerophosphate (didodecanoyl, n-C12:0) | cytosol | 2.7.8.5 | WP_085125044.1 | -
Phosphatidylglycerol phosphate phosphatase (n-C14:0) | H2O + Phosphatidylglycerophosphate (didodecanoyl, n-C12:0) => Phosphatidylglycerol (didodecanoyl, n-C12:0) + Phosphate | cytosol | 3.1.3.27 | WP_085123069.1 | -
Phosphatidate phosphatase (n-C12:0) | H2O + 1,2-didodecanoyl-sn-glycerol 3-phosphate => 1,2-Diacyl-sn-glycerol (didodecanoyl, n-C12:0) + Phosphate | cytosol | - | - | -
Diacylglycerol kinase (n-C12:0) | 1,2-Diacyl-sn-glycerol (didodecanoyl, n-C12:0) + ATP => ADP + H+ + 1,2-didodecanoyl-sn-glycerol 3-phosphate | cytosol | - | WP_085122341.1 or WP_085125060.1 | -
Acylphosphatase (C12:0) | Dodecanoly-phosphate (n-C12:0) + H2O => Dodecanoate (n-C12:0) + 2 H+ + Phosphate | cytosol | - | WP_085127086.1 | -
2-acyl-glycerophospho-ethanolamine acyltransferase (n-C12:0) | 2-Acyl-sn-glycero-3-phosphoethanolamine (n-C12:0) + ATP + Dodecanoate (n-C12:0) => AMP + Phosphatidylethanolamine (didodecanoyl, n-C12:0) + Diphosphate | cytosol | - | WP_085122087.1 | -
Acyl-(acyl carrier protein):phosphate acyltransferase (C14:0) | H+ + Myristoyl-ACP (n-C14:0ACP) + Phosphate => Acyl carrier protein + Tetradecanoyl-phosphate (n-C14:0) | cytosol | - | WP_085124023.1 or (WP_085124023.1 and WP_085125957.1) | -
Acyl-phosphate:glycerol-3-phosphate acyltransferase (C14:0) | Glycerol 3-phosphate + Tetradecanoyl-phosphate (n-C14:0) => 1-tetradecanoyl-sn-glycerol 3-phosphate + H+ + Phosphate | cytosol | - | WP_085122743.1 | -
1-tetradecanoyl-sn-glycerol 3-phosphate O-acyltransferase (n-C14:0) | 1-tetradecanoyl-sn-glycerol 3-phosphate + Myristoyl-ACP (n-C14:0ACP) => Acyl carrier protein + 1,2-ditetradecanoyl-sn-glycerol 3-phosphate | cytosol | 2.3.1.51 | WP_085121673.1 | -
CDP-diacylglycerol synthetase (n-C14:0) | CTP + H+ + 1,2-ditetradecanoyl-sn-glycerol 3-phosphate => CDP-1,2-ditetradecanoylglycerol + Diphosphate | cytosol | 2.7.7.41 | WP_085125558.1 | -
Phosphatidylglycerol synthase (n-C14:0) | CDP-1,2-ditetradecanoylglycerol + Glycerol 3-phosphate => CMP + H+ + Phosphatidylglycerophosphate (ditetradecanoyl, n-C14:0) | cytosol | - | - | -
Phosphatidylglycerol phosphate phosphatase (n-C14:0) | H2O + Phosphatidylglycerophosphate (ditetradecanoyl, n-C14:0) => Phosphatidylglycerol (ditetradecanoyl, n-C14:0) + Phosphate | cytosol | - | WP_085123069.1 | -
Phosphatidate phosphatase (n-C14:0) | H2O + 1,2-ditetradecanoyl-sn-glycerol 3-phosphate => 1,2-Diacyl-sn-glycerol (ditetradecanoyl, n-C14:0) + Phosphate | cytosol | - | - | -
Diacylglycerol kinase (n-C14:0) | 1,2-Diacyl-sn-glycerol (ditetradecanoyl, n-C14:0) + ATP => ADP + H+ + 1,2-ditetradecanoyl-sn-glycerol 3-phosphate | cytosol | - | WP_085122341.1 or WP_085125060.1 | -
Acylphosphatase (C14:0) | H2O + Tetradecanoyl-phosphate (n-C14:0) => 2 H+ + Phosphate + Tetradecanoate (n-C14:0) | cytosol | - | WP_085127086.1 | -
2-acyl-glycerophospho-ethanolamine acyltransferase (n-C14:0) | 2-Acyl-sn-glycero-3-phosphoethanolamine (n-C14:0) + ATP + Tetradecanoate (n-C14:0) => AMP + Phosphatidylethanolamine (ditetradecanoyl, n-C14:0) + Diphosphate | cytosol | - | WP_085122087.1 | -
Acyl-(acyl carrier protein):phosphate acyltransferase (C14:1) | H+ + Phosphate + Cis-tetradec-7-enoyl-[acyl-carrier protein] (n-C14:1) => Acyl carrier protein + Tetradecanoyl-phosphate (n-C14:1) | cytosol | - | WP_085124023.1 or (WP_085124023.1 and WP_085125957.1) | -
Acyl-phosphate:glycerol-3-phosphate acyltransferase (C14:1) | Glycerol 3-phosphate + Tetradecanoyl-phosphate (n-C14:1) => 1-tetradec-7-enoyl-sn-glycerol 3-phosphate + H+ + Phosphate | cytosol | - | WP_085122743.1 | -
1-tetradec-7-enoyl-sn-glycerol 3-phosphate O-acyltransferase (n-C14:1) | 1-tetradec-7-enoyl-sn-glycerol 3-phosphate + Cis-tetradec-7-enoyl-[acyl-carrier protein] (n-C14:1) => Acyl carrier protein + 1,2-ditetradec-7-enoyl-sn-glycerol 3-phosphate | cytosol | 2.3.1.51 | WP_085121673.1 | -
CDP-diacylglycerol synthetase (n-C14:1) | CTP + H+ + 1,2-ditetradec-7-enoyl-sn-glycerol 3-phosphate => CDP-1,2-ditetradec-7-enoylglycerol + Diphosphate | cytosol | 2.7.7.41 | WP_085125558.1 | -
Phosphatidylglycerol synthase (n-C14:1) | CDP-1,2-ditetradec-7-enoylglycerol + Glycerol 3-phosphate => CMP + H+ + Phosphatidylglycerophosphate (ditetradec-7-enoyl, n-C14:1) | cytosol | - | - | -
Phosphatidylglycerol phosphate phosphatase (n-C14:1) | H2O + Phosphatidylglycerophosphate (ditetradec-7-enoyl, n-C14:1) => Phosphatidylglycerol (ditetradec-7-enoyl, n-C14:1) + Phosphate | cytosol | - | WP_085123069.1 | -
Acylphosphatase (C14:1) | H2O + Tetradecanoyl-phosphate (n-C14:1) => 2 H+ + Phosphate + Tetradecenoate (n-C14:1) | cytosol | - | WP_085127086.1 | -
2-acyl-glycerophospho-ethanolamine acyltransferase (n-C14:1) | 2-Acyl-sn-glycero-3-phosphoethanolamine (n-C14:1) + ATP + Tetradecenoate (n-C14:1) => AMP + Phosphatidylethanolamine (ditetradec-7-enoyl, n-C14:1) + Diphosphate | cytosol | - | WP_085122087.1 | -
Acyl-(acyl carrier protein):phosphate acyltransferase (C16:0) | H+ + Palmitoyl-ACP (n-C16:0ACP) + Phosphate => Acyl carrier protein + Hexadecanoyl-phosphate (n-C16:0) | cytosol | - | WP_085124023.1 or (WP_085124023.1 and WP_085125957.1) | -
Acyl-phosphate:glycerol-3-phosphate acyltransferase (C16:0) | Glycerol 3-phosphate + Hexadecanoyl-phosphate (n-C16:0) => 1-hexadecanoyl-sn-glycerol 3-phosphate + H+ + Phosphate | cytosol | - | WP_085122743.1 | -
1-hexadecanoyl-sn-glycerol 3-phosphate O-acyltransferase (n-C16:0) | 1-hexadecanoyl-sn-glycerol 3-phosphate + Palmitoyl-ACP (n-C16:0ACP) => Acyl carrier protein + 1,2-dihexadecanoyl-sn-glycerol 3-phosphate | cytosol | 2.3.1.51 | WP_085120768.1 or WP_085121673.1 | -
CDP-diacylglycerol synthetase (n-C16:0) | CTP + H+ + 1,2-dihexadecanoyl-sn-glycerol 3-phosphate => CDP-1,2-dihexadecanoylglycerol + Diphosphate | cytosol | 2.7.7.41 | WP_085125558.1 | -
Phosphatidylglycerol synthase (n-C16:0) | CDP-1,2-dihexadecanoylglycerol + Glycerol 3-phosphate => CMP + H+ + Phosphatidylglycerophosphate (dihexadecanoyl, n-C16:0) | cytosol | 2.7.8.5 | WP_085125044.1 | -
Phosphatidylglycerol phosphate phosphatase (n-C16:0) | H2O + Phosphatidylglycerophosphate (dihexadecanoyl, n-C16:0) => Phosphatidylglycerol (dihexadecanoyl, n-C16:0) + Phosphate | cytosol | 3.1.3.27 | WP_085123069.1 | -
Phosphatidylserine syntase (n-C16:0) | CDP-1,2-dihexadecanoylglycerol + L-Serine => CMP + H+ + Phosphatidylserine (dihexadecanoyl, n-C16:0) | cytosol | 2.7.8.8 | - | -
Phosphatidylserine decarboxylase (n-C16:0) | H+ + Phosphatidylserine (dihexadecanoyl, n-C16:0) => CO2 + Phosphatidylethanolamine (dihexadecanoyl, n-C16:0) | cytosol | 4.1.1.65 | - | -
Phosphatidate phosphatase (n-C16:0) | H2O + 1,2-dihexadecanoyl-sn-glycerol 3-phosphate => 1,2-Diacyl-sn-glycerol (dihexadecanoyl, n-C16:0) + Phosphate | cytosol | 3.1.3.4 | - | -
Diacylglycerol kinase (n-C16:0) | 1,2-Diacyl-sn-glycerol (dihexadecanoyl, n-C16:0) + ATP => ADP + H+ + 1,2-dihexadecanoyl-sn-glycerol 3-phosphate | cytosol | 2.7.1.107 | WP_085122341.1 or WP_085125060.1 | -
Acylphosphatase (C16:0) | H2O + Hexadecanoyl-phosphate (n-C16:0) => 2 H+ + Hexadecanoate (n-C16:0) + Phosphate | cytosol | - | WP_085127086.1 | -
2-acyl-glycerophospho-ethanolamine acyltransferase (n-C16:0) | 2-Acyl-sn-glycero-3-phosphoethanolamine (n-C16:0) + ATP + Hexadecanoate (n-C16:0) => AMP + Phosphatidylethanolamine (dihexadecanoyl, n-C16:0) + Diphosphate | cytosol | 2.3.1.40 | WP_085122087.1 | -
Acyl-(acyl carrier protein):phosphate acyltransferase (C16:1) | H+ + Cis-hexadec-9-enoyl-[acyl-carrier protein] (n-C16:1) + Phosphate => Acyl carrier protein + Hexadecanoyl-phosphate (n-C16:1) | cytosol | - | WP_085124023.1 or (WP_085124023.1 and WP_085125957.1) | -
Acyl-phosphate:glycerol-3-phosphate acyltransferase (C16:1) | Glycerol 3-phosphate + Hexadecanoyl-phosphate (n-C16:1) => 1-hexadec-9-enoyl-sn-glycerol 3-phosphate + H+ + Phosphate | cytosol | - | WP_085122743.1 | -
1-hexadec-7-enoyl-sn-glycerol 3-phosphate O-acyltransferase (n-C16:1) | 1-hexadec-9-enoyl-sn-glycerol 3-phosphate + Cis-hexadec-9-enoyl-[acyl-carrier protein] (n-C16:1) => Acyl carrier protein + 1,2-dihexadec-9-enoyl-sn-glycerol 3-phosphate | cytosol | 2.3.1.51 | WP_085121673.1 | -
CDP-diacylglycerol synthetase (n-C16:1) | CTP + H+ + 1,2-dihexadec-9-enoyl-sn-glycerol 3-phosphate => CDP-1,2-dihexadec-9-enoylglycerol + Diphosphate | cytosol | 2.7.7.41 | WP_085125558.1 | -
Phosphatidylglycerol synthase (n-C16:1) | CDP-1,2-dihexadec-9-enoylglycerol + Glycerol 3-phosphate => CMP + H+ + Phosphatidylglycerophosphate (dihexadec-9-enoyl, n-C16:1) | cytosol | 2.7.8.5 | WP_085125044.1 | -
Phosphatidylglycerol phosphate phosphatase (n-C16:1) | H2O + Phosphatidylglycerophosphate (dihexadec-9-enoyl, n-C16:1) => Phosphatidylglycerol (dihexadec-9-enoyl, n-C16:1) + Phosphate | cytosol | 3.1.3.27 | WP_085123069.1 | -
Phosphatidate phosphatase (n-C16:1) | H2O + 1,2-dihexadec-9-enoyl-sn-glycerol 3-phosphate => 1,2-Diacyl-sn-glycerol (dihexadec-9-enoyl, n-C16:1) + Phosphate | cytosol | - | - | -
Diacylglycerol kinase (n-C16:1) | 1,2-Diacyl-sn-glycerol (dihexadec-9-enoyl, n-C16:1) + ATP => ADP + H+ + 1,2-dihexadec-9-enoyl-sn-glycerol 3-phosphate | cytosol | - | WP_085122341.1 or WP_085125060.1 | -
Acylphosphatase (C16:1) | H2O + Hexadecanoyl-phosphate (n-C16:1) => 2 H+ + Hexadecenoate (n-C16:1) + Phosphate | cytosol | - | WP_085127086.1 | -
2-acyl-glycerophospho-ethanolamine acyltransferase (n-C16:1) | 2-Acyl-sn-glycero-3-phosphoethanolamine (n-C16:1) + ATP + Hexadecenoate (n-C16:1) => AMP + Phosphatidylethanolamine (dihexadec-9enoyl, n-C16:1) + Diphosphate | cytosol | - | WP_085122087.1 | -
Acyl-(acyl carrier protein):phosphate acyltransferase (C18:0) | H+ + Octadecanoyl-ACP (n-C18:0ACP) + Phosphate => Acyl carrier protein + Octadecanoyl-phosphate (n-C18:0) | cytosol | - | WP_085124023.1 or (WP_085124023.1 and WP_085125957.1) | -
Acyl-phosphate:glycerol-3-phosphate acyltransferase (C18:0) | Glycerol 3-phosphate + Octadecanoyl-phosphate (n-C18:0) => 1-octadecanoyl-sn-glycerol 3-phosphate + H+ + Phosphate | cytosol | - | WP_085122743.1 | -
1-octadecanoyl-sn-glycerol 3-phosphate O-acyltransferase (n-C18:0) | 1-octadecanoyl-sn-glycerol 3-phosphate + Octadecanoyl-ACP (n-C18:0ACP) => Acyl carrier protein + 1,2-dioctadecanoyl-sn-glycerol 3-phosphate | cytosol | 2.3.1.51 | WP_085121673.1 | -
CDP-diacylglycerol synthetase (n-C18:0) | CTP + H+ + 1,2-dioctadecanoyl-sn-glycerol 3-phosphate => CDP-1,2-dioctadecanoylglycerol + Diphosphate | cytosol | 2.7.7.41 | WP_085125558.1 | -
Phosphatidylglycerol synthase (n-C18:0) | CDP-1,2-dioctadecanoylglycerol + Glycerol 3-phosphate => CMP + H+ + Phosphatidylglycerophosphate (dioctadecanoyl, n-C18:0) | cytosol | 2.7.8.5 | WP_085125044.1 | -
Phosphatidylglycerol phosphate phosphatase (n-C18:0) | H2O + Phosphatidylglycerophosphate (dioctadecanoyl, n-C18:0) => Phosphatidylglycerol (dioctadecanoyl, n-C18:0) + Phosphate | cytosol | 3.1.3.27 | WP_085123069.1 | -
Phosphatidylserine syntase (n-C18:0) | CDP-1,2-dioctadecanoylglycerol + L-Serine => CMP + H+ + Phosphatidylserine (dioctadecanoyl, n-C18:0) | cytosol | 2.7.8.8 | - | -
Phosphatidylserine decarboxylase (n-C18:0) | H+ + Phosphatidylserine (dioctadecanoyl, n-C18:0) => CO2 + Phosphatidylethanolamine (dioctadecanoyl, n-C18:0) | cytosol | 4.1.1.65 | - | -
Phosphatidate phosphatase (n-C18:0) | H2O + 1,2-dioctadecanoyl-sn-glycerol 3-phosphate => 1,2-Diacyl-sn-glycerol (dioctadecanoyl, n-C18:0) + Phosphate | cytosol | - | - | -
Diacylglycerol kinase (n-C18:0) | 1,2-Diacyl-sn-glycerol (dioctadecanoyl, n-C18:0) + ATP => ADP + H+ + 1,2-dioctadecanoyl-sn-glycerol 3-phosphate | cytosol | - | WP_085122341.1 or WP_085125060.1 | -
Acylphosphatase (C18:0) | H2O + Octadecanoyl-phosphate (n-C18:0) => 2 H+ + Octadecanoate (n-C18:0) + Phosphate | cytosol | - | WP_085127086.1 | -
2-acyl-glycerophospho-ethanolamine acyltransferase (n-C18:0) | 2-Acyl-sn-glycero-3-phosphoethanolamine (n-C18:0) + ATP + Octadecanoate (n-C18:0) => AMP + Phosphatidylethanolamine (dioctadecanoyl, n-C18:0) + Diphosphate | cytosol | 2.3.1.40 | WP_085122087.1 | -
Acyl-(acyl carrier protein):phosphate acyltransferase (C18:1) | H+ + Cis-octadec-11-enoyl-[acyl-carrier protein] (n-C18:1) + Phosphate => Acyl carrier protein + Octadecanoyl-phosphate (n-C18:1) | cytosol | - | WP_085124023.1 or (WP_085124023.1 and WP_085125957.1) | -
Acyl-phosphate:glycerol-3-phosphate acyltransferase (C18:1) | Glycerol 3-phosphate + Octadecanoyl-phosphate (n-C18:1) => 1-octadec-11-enoyl-sn-glycerol 3-phosphate + H+ + Phosphate | cytosol | - | WP_085122743.1 | -
1-octadec-7-enoyl-sn-glycerol 3-phosphate O-acyltransferase (n-C18:1) | 1-octadec-11-enoyl-sn-glycerol 3-phosphate + Cis-octadec-11-enoyl-[acyl-carrier protein] (n-C18:1) => Acyl carrier protein + 1,2-dioctadec-11-enoyl-sn-glycerol 3-phosphate | cytosol | 2.3.1.51 | WP_085121673.1 | -
CDP-diacylglycerol synthetase (n-C18:1) | CTP + H+ + 1,2-dioctadec-11-enoyl-sn-glycerol 3-phosphate => CDP-1,2-dioctadec-11-enoylglycerol + Diphosphate | cytosol | 2.7.7.41 | WP_085125558.1 | -
Phosphatidylglycerol synthase (n-C18:1) | CDP-1,2-dioctadec-11-enoylglycerol + Glycerol 3-phosphate => CMP + H+ + Phosphatidylglycerophosphate (dioctadec-11-enoyl, n-C18:1) | cytosol | 2.7.8.5 | WP_085125044.1 | -
Phosphatidylglycerol phosphate phosphatase (n-C18:1) | H2O + Phosphatidylglycerophosphate (dioctadec-11-enoyl, n-C18:1) => Phosphatidylglycerol (dioctadec-11-enoyl, n-C18:1) + Phosphate | cytosol | 3.1.3.27 | WP_085123069.1 | -
Phosphatidate phosphatase (n-C18:1) | H2O + 1,2-dioctadec-11-enoyl-sn-glycerol 3-phosphate => 1,2-Diacyl-sn-glycerol (dioctadec-11-enoyl, n-C18:1) + Phosphate | cytosol | - | - | -
Diacylglycerol kinase (n-C18:1) | 1,2-Diacyl-sn-glycerol (dioctadec-11-enoyl, n-C18:1) + ATP => ADP + H+ + 1,2-dioctadec-11-enoyl-sn-glycerol 3-phosphate | cytosol | - | WP_085122341.1 or WP_085125060.1 | -
Acylphosphatase (C18:1) | H2O + Octadecanoyl-phosphate (n-C18:1) => 2 H+ + Octadecenoate (n-C18:1) + Phosphate | cytosol | - | WP_085127086.1 | -
2-acyl-glycerophospho-ethanolamine acyltransferase (n-C18:1) | 2-Acyl-sn-glycero-3-phosphoethanolamine (n-C18:1) + ATP + Octadecenoate (n-C18:1) => AMP + Phosphatidylethanolamine (dioctadec-11-enoyl, n-C18:1) + Diphosphate | cytosol | - | WP_085122087.1 | -
Glycerophosphodiester phosphodiesterase (Glycerophosphocholine) | Sn-Glycero-3-phosphocholine + H2O => Choline + Glycerol 3-phosphate + H+ | cytosol | 3.1.4.46 | WP_085125811.1 or WP_085125832.1 or WP_085125936.1 | -
Glycerol-3-phosphate acyltransferase (C16:0) | Glycerol 3-phosphate + Palmitoyl-ACP (n-C16:0ACP) => 1-hexadecanoyl-sn-glycerol 3-phosphate + Acyl carrier protein | cytosol | 2.3.1.15 | WP_085124376.1 | -
Glycerol-3-phosphate acyltransferase (C16:1) | Glycerol 3-phosphate + Cis-hexadec-9-enoyl-[acyl-carrier protein] (n-C16:1) => 1-hexadec-9-enoyl-sn-glycerol 3-phosphate + Acyl carrier protein | cytosol | 2.3.1.15 | WP_085124376.1 | -
Glycerol-3-phosphate acyltransferase (C18:0) | Glycerol 3-phosphate + Octadecanoyl-ACP (n-C18:0ACP) => 1-octadecanoyl-sn-glycerol 3-phosphate + Acyl carrier protein | cytosol | 2.3.1.15 | WP_085124376.1 | -
Glycerol-3-phosphate acyltransferase (C18:1) | Glycerol 3-phosphate + Cis-octadec-11-enoyl-[acyl-carrier protein] (n-C18:1) => 1-octadec-11-enoyl-sn-glycerol 3-phosphate + Acyl carrier protein | cytosol | 2.3.1.15 | WP_085124376.1 | -
Glycerol-3-phosphate dehydrogenase (NAD) | Glycerol 3-phosphate + NAD+ <=> Dihydroxyacetone phosphate + H+ + NADH | cytosol | 1.1.1.94 | WP_085121163.1 or WP_085127205.1 | -
Glycerophosphodiester phosphodiesterase (Glycerophosphoserine) | Glycerophosphoserine + H2O => Glycerol 3-phosphate + H+ + L-Serine | cytosol | 3.1.4.46 | WP_085125811.1 | -
Glycerophosphodiester phosphodiesterase (Glycerophosphoglycerol) | Glycerophosphoglycerol + H2O => Glycerol + Glycerol 3-phosphate + H+ | cytosol | 3.1.4.46 | WP_085125811.1 or WP_085125832.1 | -
Glycerophosphodiester phosphodiesterase (Glycerophosphoinositol) | Sn-Glycero-3-phospho-1-inositol + H2O => Glycerol 3-phosphate + H+ + Myo-Inositol | cytosol | 3.1.4.44 | WP_085125811.1 | -
Lysophospholipase L2 (2-acylglycerophosphoethanolamine, n-C16:0) | 2-Acyl-sn-glycero-3-phosphoethanolamine (n-C16:0) + H2O => Sn-Glycero-3-phosphoethanolamine + H+ + Hexadecanoate (n-C16:0) | cytosol | 3.1.1.5 | WP_085125149.1 | -
Glycerophosphodiester phosphodiesterase (Glycerophosphoethanolamine) | Sn-Glycero-3-phosphoethanolamine + H2O => Ethanolamine + Glycerol 3-phosphate + H+ | cytosol | 3.1.4.46 | WP_085125811.1 or WP_085125832.1 | -
Lysophospholipase L2 (2-acylglycerophosphoethanolamine, n-C18:0) | 2-Acyl-sn-glycero-3-phosphoethanolamine (n-C18:0) + H2O => Sn-Glycero-3-phosphoethanolamine + H+ + Octadecanoate (n-C18:0) | cytosol | 3.1.1.5 | WP_085125149.1 | -
Phosphatidylglycerol phosphate phosphatase (periplasm, n-C14:0) | H2O + Phosphatidylglycerophosphate (didodecanoyl, n-C12:0) => Phosphatidylglycerol (didodecanoyl, n-C12:0) + Phosphate | periplasm | 3.1.3.27 | WP_085123069.1 | -
Cardiolipin synthase (periplasmic, n-C12:0) | 2 Phosphatidylglycerol (didodecanoyl, n-C12:0) <=> Cardiolipin (tetradodecanoyl, n-C12:0) + Glycerol | periplasm | - | WP_085123727.1 or WP_085124175.1 | -
Cardiolipin hydrolase (periplasm, n-C12:0) | Cardiolipin (tetradodecanoyl, n-C12:0) + H2O => H+ + 1,2-didodecanoyl-sn-glycerol 3-phosphate + Phosphatidylglycerol (didodecanoyl, n-C12:0) | periplasm | - | - | -
Phospholipase A2 (phosphatidate, n-C12:0) (periplasm) | H2O + 1,2-didodecanoyl-sn-glycerol 3-phosphate => 1-dodecanoyl-sn-glycerol 3-phosphate + Dodecanoate (n-C12:0) + H+ | periplasm | 3.1.1.4 | - | -
Lysophospholipase L1 (2-acylglycerophosphotidate, n-C12:0) (periplasm) | 1-dodecanoyl-sn-glycerol 3-phosphate + H2O => Dodecanoate (n-C12:0) + Glycerol 3-phosphate + H+ | periplasm | 3.1.1.5 | WP_085126211.1 | -
Cardiolipin synthase (periplasmic, n-C16:0) | 2 Phosphatidylglycerol (dihexadecanoyl, n-C16:0) <=> Cardiolipin (tetrahexadecanoyl, n-C16:0) + Glycerol | periplasm | - | WP_085123727.1 or WP_085124175.1 | -
Cardiolipin hydrolase (periplasm, n-C16:0) | Cardiolipin (tetrahexadecanoyl, n-C16:0) + H2O => H+ + 1,2-dihexadecanoyl-sn-glycerol 3-phosphate + Phosphatidylglycerol (dihexadecanoyl, n-C16:0) | periplasm | - | - | -
Phospholipase A2 (phosphatidate, n-C16:0) (periplasm) | H2O + 1,2-dihexadecanoyl-sn-glycerol 3-phosphate => 1-hexadecanoyl-sn-glycerol 3-phosphate + H+ + Hexadecanoate (n-C16:0) | periplasm | 3.1.1.4 | - | -
Lysophospholipase L1 (2-acylglycerophosphotidate, n-C16:0) (periplasm) | 1-hexadecanoyl-sn-glycerol 3-phosphate + H2O => Glycerol 3-phosphate + H+ + Hexadecanoate (n-C16:0) | periplasm | 3.1.1.5 | WP_085126211.1 | -
Cardiolipin synthase (periplasmic, n-C16:1) | 2 Phosphatidylglycerol (dihexadec-9-enoyl, n-C16:1) <=> Cardiolipin (tetrahexadec-9-enoyl, n-C16:1) + Glycerol | periplasm | - | WP_085123727.1 or WP_085124175.1 | -
Cardiolipin hydrolase (periplasm, n-C16:1) | Cardiolipin (tetrahexadec-9-enoyl, n-C16:1) + H2O => H+ + 1,2-dihexadec-9-enoyl-sn-glycerol 3-phosphate + Phosphatidylglycerol (dihexadec-9-enoyl, n-C16:1) | periplasm | - | - | -
Phospholipase A2 (phosphatidate, n-C16:1) (periplasm) | H2O + 1,2-dihexadec-9-enoyl-sn-glycerol 3-phosphate => 1-hexadec-9-enoyl-sn-glycerol 3-phosphate + H+ + Hexadecenoate (n-C16:1) | periplasm | - | - | -
Lysophospholipase L1 (2-acylglycerophosphotidate, n-C16:1) (periplasm) | 1-hexadec-9-enoyl-sn-glycerol 3-phosphate + H2O => Glycerol 3-phosphate + H+ + Hexadecenoate (n-C16:1) | periplasm | - | WP_085126211.1 | -
Cardiolipin synthase (periplasmic, n-C18:0) | 2 Phosphatidylglycerol (dioctadecanoyl, n-C18:0) <=> Cardiolipin (tetraoctadecanoyl, n-C18:0) + Glycerol | periplasm | - | WP_085123727.1 or WP_085124175.1 | -
Cardiolipin hydrolase (periplasm, n-C18:0) | Cardiolipin (tetraoctadecanoyl, n-C18:0) + H2O => H+ + 1,2-dioctadecanoyl-sn-glycerol 3-phosphate + Phosphatidylglycerol (dioctadecanoyl, n-C18:0) | periplasm | - | - | -
Phospholipase A2 (phosphatidate, n-C18:0) (periplasm) | H2O + 1,2-dioctadecanoyl-sn-glycerol 3-phosphate => 1-octadecanoyl-sn-glycerol 3-phosphate + H+ + Octadecanoate (n-C18:0) | periplasm | 3.1.1.4 | - | -
Lysophospholipase L1 (2-acylglycerophosphotidate, n-C18:0) (periplasm) | 1-octadecanoyl-sn-glycerol 3-phosphate + H2O => Glycerol 3-phosphate + H+ + Octadecanoate (n-C18:0) | periplasm | 3.1.1.5 | WP_085126211.1 | -
Cardiolipin synthase (periplasmic, n-C18:1) | 2 Phosphatidylglycerol (dioctadec-11-enoyl, n-C18:1) <=> Cardiolipin (tetraoctadec-11-enoyl, n-C18:1) + Glycerol | periplasm | - | WP_085123727.1 or WP_085124175.1 | -
Cardiolipin hydrolase (periplasm, n-C18:1) | Cardiolipin (tetraoctadec-11-enoyl, n-C18:1) + H2O => H+ + 1,2-dioctadec-11-enoyl-sn-glycerol 3-phosphate + Phosphatidylglycerol (dioctadec-11-enoyl, n-C18:1) | periplasm | - | - | -
Phospholipase A2 (phosphatidate, n-C18:1) (periplasm) | H2O + 1,2-dioctadec-11-enoyl-sn-glycerol 3-phosphate => 1-octadec-11-enoyl-sn-glycerol 3-phosphate + H+ + Octadecenoate (n-C18:1) | periplasm | - | - | -
Lysophospholipase L1 (2-acylglycerophosphotidate, n-C18:1) (periplasm) | 1-octadec-11-enoyl-sn-glycerol 3-phosphate + H2O => Glycerol 3-phosphate + H+ + Octadecenoate (n-C18:1) | periplasm | - | WP_085126211.1 | -
Phosphatidylglycerol phosphate phosphatase (periplasm, n-C14:0) | H2O + Phosphatidylglycerophosphate (ditetradecanoyl, n-C14:0) => Phosphatidylglycerol (ditetradecanoyl, n-C14:0) + Phosphate | periplasm | - | WP_085123069.1 | -
Phospholipase A2 (phosphatidylglycerol, n-C14:0) (periplasm) | H2O + Phosphatidylglycerol (ditetradecanoyl, n-C14:0) => 1-Acyl-sn-glycero-3-phosphoglycerol (n-C14:0) + H+ + Tetradecanoate (n-C14:0) | periplasm | - | - | -
Lysophospholipase L1 (2-acylglycerophosphoglycerol, n-C14:0) (periplasm) | 1-Acyl-sn-glycero-3-phosphoglycerol (n-C14:0) + H2O => Glycerophosphoglycerol + H+ + Tetradecanoate (n-C14:0) | periplasm | - | WP_085126211.1 | -
Phosphatidylglycerol phosphate phosphatase (periplasm, n-C14:1) | H2O + Phosphatidylglycerophosphate (ditetradec-7-enoyl, n-C14:1) => Phosphatidylglycerol (ditetradec-7-enoyl, n-C14:1) + Phosphate | periplasm | - | WP_085123069.1 | -
Phospholipase A2 (phosphatidylglycerol, n-C14:1) (periplasm) | H2O + Phosphatidylglycerol (ditetradec-7-enoyl, n-C14:1) => 1-Acyl-sn-glycero-3-phosphoglycerol (n-C14:1) + H+ + Tetradecenoate (n-C14:1) | periplasm | - | - | -
Lysophospholipase L1 (2-acylglycerophosphoglycerol, n-C14:1) (periplasm) | 1-Acyl-sn-glycero-3-phosphoglycerol (n-C14:1) + H2O => Glycerophosphoglycerol + H+ + Tetradecenoate (n-C14:1) | periplasm | - | WP_085126211.1 | -
Phosphatidylglycerol phosphate phosphatase (periplasm, n-C16:0) | H2O + Phosphatidylglycerophosphate (dihexadecanoyl, n-C16:0) => Phosphatidylglycerol (dihexadecanoyl, n-C16:0) + Phosphate | periplasm | 3.1.3.27 | WP_085123069.1 | -
Phosphatidylglycerol phosphate phosphatase (periplasm, n-C16:1) | H2O + Phosphatidylglycerophosphate (dihexadec-9-enoyl, n-C16:1) => Phosphatidylglycerol (dihexadec-9-enoyl, n-C16:1) + Phosphate | periplasm | 3.1.3.27 | WP_085123069.1 | -
Phosphatidylglycerol phosphate phosphatase (periplasm, n-C18:0) | H2O + Phosphatidylglycerophosphate (dioctadecanoyl, n-C18:0) => Phosphatidylglycerol (dioctadecanoyl, n-C18:0) + Phosphate | periplasm | 3.1.3.27 | WP_085123069.1 | -
Phosphatidylglycerol phosphate phosphatase (periplasm, n-C18:1) | H2O + Phosphatidylglycerophosphate (dioctadec-11-enoyl, n-C18:1) => Phosphatidylglycerol (dioctadec-11-enoyl, n-C18:1) + Phosphate | periplasm | 3.1.3.27 | WP_085123069.1 | -
Phospholipase A1 (phosphatidylethanolamine, n-C12:0) (periplasm) | H2O + Phosphatidylethanolamine (didodecanoyl, n-C12:0) => 2-Acyl-sn-glycero-3-phosphoethanolamine (n-C12:0) + Dodecanoate (n-C12:0) + H+ | periplasm | - | - | -
Phospholipase A1 (phosphatidylethanolamine, n-C14:0) (periplasm) | H2O + Phosphatidylethanolamine (ditetradecanoyl, n-C14:0) => 2-Acyl-sn-glycero-3-phosphoethanolamine (n-C14:0) + H+ + Tetradecanoate (n-C14:0) | periplasm | - | - | -
Phospholipase A1 (phosphatidylethanolamine, n-C14:1) (periplasm) | H2O + Phosphatidylethanolamine (ditetradec-7-enoyl, n-C14:1) => 2-Acyl-sn-glycero-3-phosphoethanolamine (n-C14:1) + H+ + Tetradecenoate (n-C14:1) | periplasm | - | - | -
Phospholipase A1 (phosphatidylethanolamine, n-C16:0) (periplasm) | H2O + Phosphatidylethanolamine (dihexadecanoyl, n-C16:0) => 2-Acyl-sn-glycero-3-phosphoethanolamine (n-C16:0) + H+ + Hexadecanoate (n-C16:0) | periplasm | 3.1.1.32 | - | -
Phospholipase A1 (phosphatidylethanolamine, n-C16:1) (periplasm) | H2O + Phosphatidylethanolamine (dihexadec-9enoyl, n-C16:1) => 2-Acyl-sn-glycero-3-phosphoethanolamine (n-C16:1) + H+ + Hexadecenoate (n-C16:1) | periplasm | - | - | -
Phospholipase A1 (phosphatidylethanolamine, n-C18:0) (periplasm) | H2O + Phosphatidylethanolamine (dioctadecanoyl, n-C18:0) => 2-Acyl-sn-glycero-3-phosphoethanolamine (n-C18:0) + H+ + Octadecanoate (n-C18:0) | periplasm | 3.1.1.32 | - | -
Phospholipase A1 (phosphatidylethanolamine, n-C18:1) (periplasm) | H2O + Phosphatidylethanolamine (dioctadec-11-enoyl, n-C18:1) => 2-Acyl-sn-glycero-3-phosphoethanolamine (n-C18:1) + H+ + Octadecenoate (n-C18:1) | periplasm | - | - | -
Phospholipase A2 (phosphatidate, n-C14:0) (periplasm) | H2O + 1,2-ditetradecanoyl-sn-glycerol 3-phosphate => 1-tetradecanoyl-sn-glycerol 3-phosphate + H+ + Tetradecanoate (n-C14:0) | periplasm | 3.1.1.4 | - | -
Lysophospholipase L1 (2-acylglycerophosphotidate, n-C14:0) (periplasm) | 1-tetradecanoyl-sn-glycerol 3-phosphate + H2O => Glycerol 3-phosphate + H+ + Tetradecanoate (n-C14:0) | periplasm | 3.1.1.5 | WP_085126211.1 | -
Phospholipase A2 (phosphatidate, n-C14:1) (periplasm) | H2O + 1,2-ditetradec-7-enoyl-sn-glycerol 3-phosphate => 1-tetradec-7-enoyl-sn-glycerol 3-phosphate + H+ + Tetradecenoate (n-C14:1) | periplasm | 3.1.1.4 | - | -
Lysophospholipase L1 (2-acylglycerophosphotidate, n-C14:1) (periplasm) | 1-tetradec-7-enoyl-sn-glycerol 3-phosphate + H2O => Glycerol 3-phosphate + H+ + Tetradecenoate (n-C14:1) | periplasm | 3.1.1.5 | WP_085126211.1 | -
Sulfite reductase | 5 H+ + 3 NADH + Sulfite => 3 H2O + Hydrogen sulfide + 3 NAD+ | cytosol | - | - | -

Subsystem: Glycerophospholipid metabolism